Ribosome 50S subunit in Candidatus Kaiserbacteria bacterium

Genome GCA_017134395.1 (Other_Bacteria); 28 of 33 orthologous groups present.

- RplB, Ribosomal protein L2 (COG0090): JXR01_03035 (QSH39253.1, 280 aa)
- RplC, Ribosomal protein L3 (COG0087): JXR01_03020 (QSH39250.1, 202 aa)
- RplD, Ribosomal protein L4 (COG0088): JXR01_03025 (QSH39251.1, 228 aa)
- RplE, Ribosomal protein L5 (COG0094): JXR01_03090 (QSH39264.1, 180 aa)
- RplF, Ribosomal protein L6P/L9E (COG0097): JXR01_03105 (QSH39266.1, 178 aa)
- RplI, Ribosomal protein L9 (COG0359): JXR01_01215 (QSH39617.1, 148 aa)
- RplJ, Ribosomal protein L10 (COG0244): JXR01_02090 (QSH39078.1, 164 aa)
- RplK, Ribosomal protein L11 (COG0080): JXR01_02260 (QSH39112.1, 140 aa)
- RplL, Ribosomal protein L7/L12 (COG0222): JXR01_02085 (QSH39077.1, 171 aa)
- RplM, Ribosomal protein L13 (COG0102): JXR01_01070 (QSH39588.1, 121 aa)
- RplN, Ribosomal protein L14 (COG0093): JXR01_03080 (QSH39262.1, 123 aa)
- RplO, Ribosomal protein L15 (COG0200): JXR01_03120 (QSH39269.1, 151 aa)
- RplP, Ribosomal protein L16/L10AE (COG0197): JXR01_03065 (QSH39259.1, 139 aa)
- RplQ, Ribosomal protein L17 (COG0203): JXR01_01065 (QSH39587.1, 117 aa)
- RplR, Ribosomal protein L18 (COG0256): JXR01_03110 (QSH39267.1, 115 aa)
- RplS, Ribosomal protein L19 (COG0335): JXR01_02320 (QSH39122.1, 213 aa)
- RplT, Ribosomal protein L20 (COG0292): JXR01_03185 (QSH39282.1, 114 aa)
- RplU, Ribosomal protein L21 (COG0261): JXR01_01245 (QSH39623.1, 144 aa)
- RplV, Ribosomal protein L22 (COG0091): JXR01_03055 (QSH39257.1, 109 aa)
- RplW, Ribosomal protein L23 (COG0089): JXR01_03030 (QSH39252.1, 137 aa)
- RplX, Ribosomal protein L24 (COG0198): JXR01_03085 (QSH39263.1, 102 aa)
- RplY, Ribosomal protein L25 (general stress protein Ctc) (COG1825): JXR01_00085 (QSH39402.1, 215 aa)
- RpmA, Ribosomal protein L27 (COG0211): JXR01_01210 (QSH39616.1, 90 aa)
- RpmB, Ribosomal protein L28 (COG0227): JXR01_02970 (QSH39240.1, 80 aa)
- RpmE, Ribosomal protein L31 (COG0254): JXR01_00095 (QSH39404.1, 85 aa)
- RpmF, Ribosomal protein L32 (COG0333): JXR01_00210 (QSH39426.1, 117 aa)
- RpmG, Ribosomal protein L33 (COG0267): JXR01_01285 (QSH39630.1, 53 aa)
- RpmJ, Ribosomal protein L36 (COG0257): JXR01_01040 (QSH39582.1, 37 aa)
Not found in this genome: RplA (COG0081), RpmC (COG0255), RpmD (COG1841), RpmH (COG0230), RpmI (COG0291)
